ATF6B (ATF6-beta) activates chaperones

Organism: Caenorhabditis elegans
Source: Reactome R-CEL-8874177; GO: endoplasmic reticulum unfolded protein response (GO:0030968)

Inferred computationally, by protein orthology, from the curated human pathway; names of forms and residue numbers follow that pathway's proteins.

PMID: 19693772, 14973138, 25821458, 40281769, 11256944, 17522056, 11158310

Parent pathway: Unfolded Protein Response (UPR)

Steps in order:

(1) MBTPS2 (S2P) cleaves ATF6B (ATF6-beta)
atf-6 [Golgi membrane] => atf-6 [cytosol] + atf-6 [Golgi membrane]
Catalyst: MBTPS2 (Y56A3A.2) [Golgi membrane], metalloendopeptidase activity (EC 3.4.24.-)
PMID: 19693772, 40281769, 11256944, 25447309, 17522056
Leads to: step 2

(2) ATF6B (ATF6-beta) translocates from the cytosol to the nucleus
atf-6 [cytosol] => atf-6 [nucleoplasm]
PMID: 19693772, 14973138, 26648175, 11256944, 25447309, 17522056, 11158310

Members (2): Y56A3A.2, atf-6